Fatty acid beta-oxidation in Thermocatellispora tengchongensis

Class: Lipid metabolism. Proteins placed by automatic annotation (unreviewed entries).

Member: 3-hydroxyacyl-CoA dehydrogenase (EC 1.1.1.35). Genes: HNP84_000730 (A0A840NQY8)
  a (3S)-3-hydroxyacyl-CoA + NAD(+) = a 3-oxoacyl-CoA + NADH + H(+) [RHEA:22432]
